A KEGG organism pathway
Organism: Mycobacterium xenopi (Prokaryotes > Bacteria > Actinomycetota > Mycobacterium)
Projected from a reference pathway through KEGG orthologs, so not all of it need apply to this organism.

## Reactions
  1,3,4,6-Tetrachloro-1,4-cyclohexadiene => 2,4,5-Trichloro-2,5-cyclohexadiene-1-ol. 1,3,4,6-Tetrachloro-1,4-cyclohexadiene + H2O <=> 2,4,5-Trichloro-2,5-cyclohexadiene-1-ol + Hydrochloric acid (R05369, EC 3.8.1.5). Catalysed by haloalkane dehalogenase: MYXE_03100, dhmA2 (MYXE_25740).
  2,4,5-Trichloro-2,5-cyclohexadiene-1-ol => 2,5-Dichloro-2,5-cyclohexadiene-1,4-diol. 2,4,5-Trichloro-2,5-cyclohexadiene-1-ol + H2O <=> 2,5-Dichloro-2,5-cyclohexadiene-1,4-diol + Hydrochloric acid (R05370, EC 3.8.1.5). Catalysed by haloalkane dehalogenase: MYXE_03100, dhmA2.
  2,5-Dichloro-carboxymethylenebut-2-en-4-olide => 2,5-Dichloro-4-oxohex-2-enedioate. 2,5-Dichloro-carboxymethylenebut-2-en-4-olide + H2O <=> 2,5-Dichloro-4-oxohex-2-enedioate (R06835, EC 3.1.1.45). Catalysed by carboxymethylenebutenolidase: MYXE_18990, MYXE_23580, MYXE_31850.
  cis-2-Chloro-4-carboxymethylenebut-2-en-1,4-olide => 2-Chloromaleylacetate. cis-2-Chloro-4-carboxymethylenebut-2-en-1,4-olide + H2O <=> 2-Chloromaleylacetate (R05511, EC 3.1.1.45). Catalysed by carboxymethylenebutenolidase: MYXE_18990, MYXE_23580, MYXE_31850.
  trans-4-Carboxymethylenebut-2-en-4-olide => 2-Maleylacetate. trans-4-Carboxymethylenebut-2-en-4-olide + H2O <=> 2-Maleylacetate (R06838, EC 3.1.1.45). Catalysed by carboxymethylenebutenolidase: MYXE_18990, MYXE_23580, MYXE_31850.
  cis-4-Carboxymethylenebut-2-en-4-olide => 2-Maleylacetate. cis-4-Carboxymethylenebut-2-en-4-olide + H2O <=> 2-Maleylacetate (R03893, EC 3.1.1.45). Catalysed by carboxymethylenebutenolidase: MYXE_18990, MYXE_23580, MYXE_31850.
  Protoanemonin => cis-Acetylacrylate. Protoanemonin + H2O <=> cis-Acetylacrylate (R05510, EC 3.1.1.45). Catalysed by carboxymethylenebutenolidase: MYXE_18990, MYXE_23580, MYXE_31850.
  beta-1,2,3,4,5,6-Hexachlorocyclohexane => beta-2,3,4,5,6-Pentachlorocyclohexanol. beta-1,2,3,4,5,6-Hexachlorocyclohexane + H2O <=> beta-2,3,4,5,6-Pentachlorocyclohexanol + Hydrochloric acid (R07669, EC 3.8.1.5). Catalysed by haloalkane dehalogenase: MYXE_03100, dhmA2.
  beta-2,3,4,5,6-Pentachlorocyclohexanol => beta-2,3,5,6-Tetrachloro-1,4-cyclohexanediol. beta-2,3,4,5,6-Pentachlorocyclohexanol + H2O <=> beta-2,3,5,6-Tetrachloro-1,4-cyclohexanediol + Hydrochloric acid (R07670, EC 3.8.1.5). Catalysed by haloalkane dehalogenase: MYXE_03100, dhmA2.
  2,3,5-Trichlorodienelactone => 2,3,5-Trichloromaleylacetate. 2,3,5-Trichlorodienelactone + H2O <=> 2,3,5-Trichloromaleylacetate (R09136, EC 3.1.1.45). Catalysed by carboxymethylenebutenolidase: MYXE_18990, MYXE_23580, MYXE_31850.

The pathway described above: Chlorocyclohexane and chlorobenzene degradation - Mycobacterium xenopi
KEGG pathway mxe00361
Class: Metabolism > Xenobiotics biodegradation and metabolism
